# Pentose phosphate pathway - Treponema pallidum subsp. pallidum Nichols
KEGG pathway tpa00030
Organism: Treponema pallidum subsp. pallidum Nichols (Prokaryotes > Bacteria > Spirochaetota > Treponema)
The steps and any description are KEGG's general ones. This genome's genes are matched to them by orthology.
Class: Metabolism > Carbohydrate metabolism

The pentose phosphate pathway is a process of glucose turnover that produces NADPH as reducing equivalents and pentoses as essential parts of nucleotides. There are two different phases in the pathway. One is irreversible oxidative phase in which glucose-6P is converted to ribulose-5P by oxidative decarboxylation, and NADPH is generated. The other is reversible non-oxidative phase in which phosphorylated sugars are interconverted to generate xylulose-5P, ribulose-5P, and ribose-5P. Phosphoribosyl pyrophosphate (PRPP) formed from ribose-5P is an activated compound used in the biosynthesis of histidine and purine/pyrimidine nucleotides. This pathway map also shows the Entner-Doudoroff pathway where 6-P-gluconate is dehydrated and then cleaved into pyruvate and glyceraldehyde-3P.

[Pentose phosphate pathway, oxidative phase, glucose-6P => ribulose-5P (module M00006, complete in this genome)]
1) beta-D-Glucose 6-phosphate => D-Glucono-1,5-lactone 6-phosphate. beta-D-Glucose 6-phosphate + NADP+ <=> D-Glucono-1,5-lactone 6-phosphate + NADPH + H+ (R02736, EC 1.1.1.363, 1.1.1.49). Catalysed by glucose-6-phosphate 1-dehydrogenase: TP_0478. Alternatively: beta-D-Glucose 6-phosphate + NAD+ <=> D-Glucono-1,5-lactone 6-phosphate + NADH + H+ (R10907, EC 1.1.1.363). Catalysed by glucose-6-phosphate 1-dehydrogenase: TP_0478.
2) D-Glucono-1,5-lactone 6-phosphate => 6-Phospho-D-gluconate. D-Glucono-1,5-lactone 6-phosphate + H2O <=> 6-Phospho-D-gluconate (R02035, EC 3.1.1.31). Catalysed by 6-phosphogluconolactonase: TP_0477.
3) 6-Phospho-D-gluconate => D-Ribulose 5-phosphate. 6-Phospho-D-gluconate + NADP+ <=> D-Ribulose 5-phosphate + CO2 + NADPH + H+ (R01528, EC 1.1.1.44). Catalysed by 6-phosphogluconate dehydrogenase: TP_0331. Alternatively: 6-Phospho-D-gluconate + NAD+ <=> D-Ribulose 5-phosphate + CO2 + NADH + H+ (R10221, EC 1.1.1.343). Catalysed by 6-phosphogluconate dehydrogenase: TP_0331.

[Pentose phosphate pathway (Pentose phosphate cycle) (module M00004, partly present)]
1) beta-D-Glucose 6-phosphate => D-Glucono-1,5-lactone 6-phosphate. Reaction R02736 (TP_0478), as in step 1 of module M00006. Alternatively: Reaction R10907 (TP_0478), as in step 1 of module M00006.
2) D-Glucono-1,5-lactone 6-phosphate => 6-Phospho-D-gluconate. Reaction R02035 (TP_0477), as in step 2 of module M00006.
3) 6-Phospho-D-gluconate => D-Ribulose 5-phosphate. Reaction R01528 (TP_0331), as in step 3 of module M00006. Alternatively: Reaction R10221 (TP_0331), as in step 3 of module M00006.
4) D-Ribulose 5-phosphate <=> D-Xylulose 5-phosphate (R01529, EC 5.1.3.1). Catalysed by ribulose-phosphate 3-epimerase: TP_0945.
5) From the product of step 3: D-Ribulose 5-phosphate <=> D-Ribose 5-phosphate. D-Ribose 5-phosphate <=> D-Ribulose 5-phosphate (R01056, EC 5.3.1.6). Catalysed by ribose 5-phosphate isomerase A: TP_0616.
6) D-Ribose 5-phosphate + D-Xylulose 5-phosphate <=> Sedoheptulose 7-phosphate + D-Glyceraldehyde 3-phosphate. Sedoheptulose 7-phosphate + D-Glyceraldehyde 3-phosphate <=> D-Ribose 5-phosphate + D-Xylulose 5-phosphate (R01641, EC 2.2.1.1). Catalysed by transketolase: TP_0560.
7) Sedoheptulose 7-phosphate + D-Glyceraldehyde 3-phosphate <=> D-Erythrose 4-phosphate + D-Fructose 6-phosphate. Reaction R08575. No gene is listed for this step.
8) D-Erythrose 4-phosphate + D-Xylulose 5-phosphate <=> D-Fructose 6-phosphate + D-Glyceraldehyde 3-phosphate. D-Fructose 6-phosphate + D-Glyceraldehyde 3-phosphate <=> D-Erythrose 4-phosphate + D-Xylulose 5-phosphate (R01067, EC 2.2.1.1). Catalysed by transketolase: TP_0560.
9) D-Fructose 6-phosphate <=> alpha-D-Glucose 6-phosphate. alpha-D-Glucose 6-phosphate <=> D-Fructose 6-phosphate (R13199, EC 5.3.1.9). Catalysed by glucose-6-phosphate isomerase: TP_0475.
10) alpha-D-Glucose 6-phosphate <=> beta-D-Glucose 6-phosphate (R02739, EC 5.3.1.9). Catalysed by glucose-6-phosphate isomerase: TP_0475.

[Formaldehyde assimilation, ribulose monophosphate pathway (module M00345, partly present)]
1) D-Ribulose 5-phosphate + Formaldehyde <=> D-arabino-Hex-3-ulose 6-phosphate. Reaction R05338. No gene is listed for this step.
2) D-arabino-Hex-3-ulose 6-phosphate <=> D-Fructose 6-phosphate. Reaction R05339. No gene is listed for this step.
3) D-Fructose 6-phosphate => D-Fructose 1,6-bisphosphate. ATP + D-Fructose 6-phosphate <=> ADP + D-Fructose 1,6-bisphosphate (R00756, EC 2.7.1.11). Catalysed by 6-phosphofructokinase 1: TP_0108.
4) D-Fructose 1,6-bisphosphate <=> D-Glyceraldehyde 3-phosphate. D-Fructose 1,6-bisphosphate <=> Glycerone phosphate + D-Glyceraldehyde 3-phosphate (R01068, EC 4.1.2.13). Catalysed by fructose-bisphosphate aldolase, class II: TP_0662.

[Further reactions]
  2-Dehydro-3-deoxy-6-phospho-D-gluconate <=> D-Glyceraldehyde 3-phosphate + Pyruvate (R05605, EC 4.1.2.14). Catalysed by 2-dehydro-3-deoxyphosphogluconate aldolase / (4S)-4-hydroxy-2-oxoglutarate aldolase: TP_0568.
  D-Ribose 5-phosphate <=> 5-Phospho-alpha-D-ribose 1-diphosphate. ATP + D-Ribose 5-phosphate <=> AMP + 5-Phospho-alpha-D-ribose 1-diphosphate (R01049, EC 2.7.6.1). Catalysed by ribose-phosphate pyrophosphokinase: TP_0294.
  D-Fructose 6-phosphate <=> D-Fructose 1,6-bisphosphate. Diphosphate + D-Fructose 6-phosphate <=> Orthophosphate + D-Fructose 1,6-bisphosphate (R00764, EC 2.7.1.90). Catalysed by diphosphate-dependent phosphofructokinase: TP_0542.
  alpha-D-Glucose 6-phosphate <=> beta-D-Fructose 6-phosphate (R02740, EC 5.3.1.9). Catalysed by glucose-6-phosphate isomerase: TP_0475.
  alpha-D-Ribose 1-phosphate <=> D-Ribose 5-phosphate (R01057, EC 5.4.2.2). Catalysed by phosphoglucomutase: TP_0642.
  2-Deoxy-D-ribose 5-phosphate <=> D-Glyceraldehyde 3-phosphate. 2-Deoxy-D-ribose 5-phosphate <=> D-Glyceraldehyde 3-phosphate + Acetaldehyde (R01066, EC 4.1.2.4). Catalysed by deoxyribose-phosphate aldolase: TP_0264.

[Compounds on the reference map, across all species]
Pyruvate; D-Glucose; D-Fructose 6-phosphate; D-Ribose 5-phosphate; D-Glyceraldehyde 3-phosphate; 5-Phospho-alpha-D-ribose 1-diphosphate; D-Ribose; 3-Phospho-D-glycerate; D-Glucono-1,5-lactone; D-Ribulose 5-phosphate; 2-Dehydro-3-deoxy-D-gluconate; beta-D-Glucose; D-Xylulose 5-phosphate; D-Gluconic acid; D-Glycerate; D-Erythrose 4-phosphate; 6-Phospho-D-gluconate; D-Fructose 1,6-bisphosphate; D-Glyceraldehyde; alpha-D-Ribose 1-phosphate; 2-Phospho-D-glycerate; alpha-D-Glucose 6-phosphate; 2-Deoxy-D-ribose 1-phosphate; 2-Deoxy-D-ribose 5-phosphate; D-Ribose 1,5-bisphosphate; beta-D-Glucose 6-phosphate; D-Ribulose 1,5-bisphosphate; 6-Phospho-2-dehydro-D-gluconate; D-Glucono-1,5-lactone 6-phosphate; Deoxyribose; Sedoheptulose; 2-Amino-2-deoxy-D-gluconate; 2-Dehydro-3-deoxy-6-phospho-D-gluconate; Sedoheptulose 7-phosphate; D-arabino-Hex-3-ulose 6-phosphate; 2-Keto-D-gluconic acid; D-Glucosaminate-6-phosphate

[Modules complete in this genome]
  PRPP biosynthesis, ribose-5P => PRPP (M00005)
  Pentose phosphate pathway, oxidative phase, glucose-6P => ribulose-5P (M00006)

[Related pathways]
  Glycolysis / Gluconeogenesis; Galactose metabolism; Purine metabolism; Pyrimidine metabolism; Glyoxylate and dicarboxylate metabolism; Vitamin B6 metabolism
